Thiamine diphosphate biosynthesis in Eremothecium gossypii ATCC 10895

Class: Cofactor biosynthesis. Proteins placed by automatic annotation (unreviewed entries).

Sub-pathway: thiamine diphosphate from thiamine
Step 1 of 1: thiamine diphosphokinase (EC 2.7.6.2). Genes: AGOS_AFR387C (Q753C9)
  thiamine + ATP = thiamine diphosphate + AMP + H(+) [RHEA:11576]

Sub-pathway: thiamine phosphate from 4-amino-2-methyl-5-diphosphomethylpyrimidine and 4-methyl-5-(2-phosphoethyl)-thiazole
Step 1 of 1: thiamine phosphate synthase (EC 2.5.1.3); hydroxyethylthiazole kinase (EC 2.7.1.50). Genes: AGOS_AFL110C (Q755D3)
  4-methyl-5-(2-phosphooxyethyl)-thiazole + 4-amino-2-methyl-5-(diphosphooxymethyl)pyrimidine + H(+) = thiamine phosphate + diphosphate [RHEA:22328]
  2-(2-carboxy-4-methylthiazol-5-yl)ethyl phosphate + 4-amino-2-methyl-5-(diphosphooxymethyl)pyrimidine + 2 H(+) = thiamine phosphate + CO2 + diphosphate [RHEA:47848]
  2-[(2R,5Z)-2-carboxy-4-methylthiazol-5(2H)-ylidene]ethyl phosphate + 4-amino-2-methyl-5-(diphosphooxymethyl)pyrimidine + 2 H(+) = thiamine phosphate + CO2 + diphosphate [RHEA:47844]
  5-(2-hydroxyethyl)-4-methylthiazole + ATP = 4-methyl-5-(2-phosphooxyethyl)-thiazole + ADP + H(+) [RHEA:24212]

Not placed at a step:
Member. Genes: AGOS_AER451W (Q755R7)
  N(6)-(pyridoxal phosphate)-L-lysyl-[4-amino-5-hydroxymethyl-2-methylpyrimidine phosphate synthase] + L-histidyl-[4-amino-5-hydroxymethyl-2-methylpyrimidine phosphate synthase] + 2 Fe(3+) + 4 H2O = L-lysyl-[4-amino-5-hydroxymethyl-2-methylpyrimidine phosphate synthase] + (2S)-2-amino-5-hydroxy-4-oxopentanoyl-[4-amino-5-hydroxymethyl-2-methylpyrimidine phosphate synthase] + 4-amino-2-methyl-5-(phosphooxymethyl)pyrimidine + 3-oxopropanoate + 2 Fe(2+) + 2 H(+) [RHEA:65756]
